Selenocysteinyl-tRNA(Sec) biosynthesis in Maudiozyma saulgeensis

Class: Aminoacyl-tRNA biosynthesis. Proteins placed by automatic annotation (unreviewed entries).

Other members. Genes: KASA_0N02717G (A0A1X7R3T8)
